Polypeptide chain elongation in Succinatimonas hippei YIT 12066

Class: Protein biosynthesis. Proteins placed by automatic annotation (unreviewed entries).

Other members. Genes: efp (HMPREF9444_00732, E8LJ58)
